Clusters of the STRING functional association network
Organism: Xenopus tropicalis

Mixed, incl. BPI/LBP/CETP N-terminal domain, and Animal haem peroxidase: LOC101731562, ENSXETP00000011540, isg20l2, LOC108648273, ENSXETP00000016074, mpo, bpi, LOC100494799, F6WUX8_XENTR, ENSXETP00000036333, epx, jchain, MELTF, ENSXETP00000039236
Animal haem peroxidase, and BPI/LBP/CETP N-terminal domain: LOC108648273, ENSXETP00000016074, mpo, LOC100494799, epx
Mixed, incl. CutA1 divalent ion tolerance protein, and Transferrin: ENSXETP00000011540, isg20l2, ENSXETP00000036333, jchain, MELTF, ENSXETP00000039236
C2CD3, C2 domain, and Sialic acid binding: qrich1-2, calr-2, ENSXETP00000027037, c2cd3, mfsd10-2
Mixed, incl. Folate receptor family, and Putative zinc finger in N-recognin (UBR box): LOC100491461, cyp2c19, K9J7R8_XENTR, LOC101734975, KLHL23, ubr3, sult1b1, nr1i2, LOC548809, folr1, rtbdn, ALX1, izumo1r, hectd1
Riboflavin binding, and Response to folic acid: LOC548809, folr1, rtbdn, ALX1, izumo1r
Mixed, incl. Aryl sulfotransferase activity, and Phospholipase A2: LOC100491461, cyp2c19, K9J7R8_XENTR, sult1b1, nr1i2
Suppressor-of-White-APricot splicing regulator, and G-patch domain: u2surp, ccdc97, sugp1, cherp, rbm5, rbm17
Mixed, incl. Class I Histocompatibility antigen, domains alpha 1 and 2, and Antigen processing and presentation of peptide antigen via MHC class I: ENSXETP00000000447, F7BXB6_XENTR, LOC101733331, b2m, kif5c-2, LOC100492758, tap2, LOC105945166, btnl8, ENSXETP00000009020, LOC100494735, sass6.2, LOC101731187, bola3, Cd8b, vgll4-3, pdia3, ENSXETP00000016950, LOC100145165, pibf1-2, stat1-2, bckdhb-2, ENSXETP00000028345, mhc1a, LOC100485167, ENSXETP00000030801, btn2a1, ENSXETP00000030947, LOC100127707, tram1-2, tapbpl, ENSXETP00000038026, LOC105948226, LOC100489320, calr, krt8.1-2, LOC100490553, dnali1-2, plekhn1-2, pcolce-2, LOC100494770, ENSXETP00000044522, etnppl-2, LOC100494930, lipt1, slc25a53, nol8, rxfp2, pkp1, gstp1-2, mr1-like, LOC100496488, ENSXETP00000045588, LOC100493954, LOC100496639, pacs2, LOC100144947, LOC100489326, tapbp, creld1-2
Mixed, incl. Antigen processing and presentation of peptide antigen, and Class I Histocompatibility antigen, domains alpha 1 and 2: b2m, kif5c-2, LOC100492758, tap2, LOC100494735, sass6.2, bola3, Cd8b, vgll4-3, pdia3, pibf1-2, stat1-2, bckdhb-2, mhc1a, LOC100127707, tram1-2, ENSXETP00000038026, calr, dnali1-2, plekhn1-2, pcolce-2, LOC100494770, ENSXETP00000044522, lipt1, slc25a53, gstp1-2, LOC100489326, tapbp, creld1-2
Mixed, incl. Antigen processing and presentation of peptide antigen, and Calreticulin family: b2m, kif5c-2, tap2, LOC100494735, Cd8b, vgll4-3, pdia3, pibf1-2, bckdhb-2, LOC100127707, tram1-2, ENSXETP00000038026, calr, plekhn1-2, pcolce-2, LOC100494770, ENSXETP00000044522, lipt1, slc25a53, gstp1-2, LOC100489326, tapbp, creld1-2
Mixed, incl. MHC class I peptide loading complex, and Calreticulin family: b2m, tap2, LOC100494735, Cd8b, vgll4-3, pdia3, bckdhb-2, LOC100127707, calr, slc25a53, gstp1-2, tapbp
MHC class I peptide loading complex, and Calreticulin family: tap2, LOC100494735, pdia3, bckdhb-2, calr, tapbp
Mixed, incl. Sushi/SCR/CCP domain, and Class I Histocompatibility antigen, domains alpha 1 and 2: b2m, Cd8b, vgll4-3, LOC100127707, slc25a53, gstp1-2
Mixed, incl. MHC class I protein complex, and Immunoglobulin receptor activity: kif5c-2, pibf1-2, ENSXETP00000038026, plekhn1-2, LOC100494770, ENSXETP00000044522, creld1-2
Mixed, incl. BolA-like protein, and Centriolar protein SAS N-terminal: LOC100492758, sass6.2, bola3, stat1-2, mhc1a, dnali1-2
Mixed, incl. Class I Histocompatibility antigen, domains alpha 1 and 2, and Peptide antigen assembly with MHC class I protein complex: F7BXB6_XENTR, LOC101733331, LOC105945166, btnl8, LOC101731187, LOC100145165, ENSXETP00000028345, LOC100485167, ENSXETP00000030801, btn2a1, ENSXETP00000030947, tapbpl, LOC100489320, krt8.1-2, LOC100490553, etnppl-2, LOC100494930, nol8, rxfp2, pkp1, LOC100496488, ENSXETP00000045588, LOC100493954, LOC100496639, pacs2, LOC100144947
Mixed, incl. Lipid antigen binding, and Class I Histocompatibility antigen, domains alpha 1 and 2: F7BXB6_XENTR, LOC101733331, LOC105945166, ENSXETP00000028345, ENSXETP00000030801, ENSXETP00000030947, krt8.1-2, LOC100494930, nol8, LOC100496488, ENSXETP00000045588, LOC100493954, LOC100496639, pacs2
Mixed, incl. Keratin, type II, and Lipid antigen binding: LOC101733331, ENSXETP00000028345, ENSXETP00000030947, krt8.1-2, nol8, LOC100496639
Lipid antigen binding, and Immunoglobulin: F7BXB6_XENTR, LOC105945166, LOC100496488, ENSXETP00000045588, LOC100493954, pacs2
Mixed, incl. MHC class I protein complex, and Peptide antigen assembly with MHC class I protein complex: btnl8, LOC101731187, LOC100145165, LOC100485167, btn2a1, tapbpl, LOC100489320, LOC100490553, etnppl-2, rxfp2, LOC100144947
Mixed, incl. MHC class I protein complex, and Peptide antigen assembly with MHC class I protein complex: LOC100485167, btn2a1, tapbpl, LOC100489320, LOC100490553, etnppl-2
Mixed, incl. THRAP3/BCLAF1 family, and S1-like: ccar1, rbm39, clpp-2, son, arglu1, thrap3, RBM23, pnisr, zranb2, srek1, luc7l3, bclaf1, srsf11, znf326
Mixed, incl. GDSL-like Lipase/Acylhydrolase family, and Forebrain ventricular zone progenitor cell division: ENSXETP00000007033, myl3-2, dixdc1, ENSXETP00000020220, ENSXETP00000021784, ccnq, cyth1-2, ENSXETP00000025723, cdk13, ENSXETP00000025842, b3galnt2-2, hdgf, ENSXETP00000029165, sprn, hdgfl3, LOC100492657, phf11, ENSXETP00000046365, ENSXETP00000048460, Vsig10l2, ENSXETP00000052557
Mixed, incl. Forebrain ventricular zone progenitor cell division, and Domain with conserved PWWP motif: ENSXETP00000007033, myl3-2, dixdc1, ENSXETP00000020220, ENSXETP00000021784, ccnq, cyth1-2, ENSXETP00000025723, cdk13, hdgf, ENSXETP00000029165, sprn, hdgfl3, LOC100492657, phf11, Vsig10l2
Mixed, incl. Forebrain ventricular zone progenitor cell division, and Domain with conserved PWWP motif: dixdc1, ENSXETP00000021784, ccnq, cdk13, hdgf, ENSXETP00000029165, sprn, hdgfl3, LOC100492657, phf11, Vsig10l2
Mixed, incl. LUC7 N_terminus, and Septin: arglu1, RBM23, pnisr, srek1, luc7l3, srsf11
Mixed, incl. Forebrain ventricular zone progenitor cell division, and cyclin/CDK positive transcription elongation factor complex: dixdc1, ENSXETP00000021784, ccnq, cdk13, hdgf, LOC100492657
Ly-6 antigen/uPA receptor-like, and GDSL-like Lipase/Acylhydrolase family: mogat2, mrps25-2, paqr5-2, ENSXETP00000036993, lysmd3-2
Mixed, incl. Caldesmon, and GPI anchor binding: LSP1, LOC100497195, LOC101732679, LOC101735287, clec4m, ENSXETP00000017180, nfkbil1, VSIG8
Mixed, incl. G-protein-coupled receptor proteolytic site domain, and Antigen processing and presentation of exogenous peptide antigen via MHC class I: ENSXETP00000000193, ENSXETP00000000194, fahd2a-2, MGC89178, ENSXETP00000010908, ptchd1, mul1, ENSXETP00000014992, BAALC, ENSXETP00000018743, aspg, Lrrc19
Antigen processing and presentation of exogenous peptide antigen via MHC class I, and G-protein-coupled receptor proteolytic site domain: ENSXETP00000000194, fahd2a-2, ptchd1, mul1, ENSXETP00000014992, ENSXETP00000018743
Mixed, incl. Caspase recruitment domain, and Cerebral cortex tangential migration: tlx2, pdgfrl, klf5, LOC105948244, ddt, ARX, LOC108644487, tcf15, ndufb2-2, rgs1-2, LOC101731356, tlx1, ENSXETP00000023567, wnt4-2, ENSXETP00000024042, enoph1-2, ENSXETP00000028465, arnt2-2, c1orf52, tlx3, ENSXETP00000030998, hnrnpc-2, guca1al-2, hmgb3, dgki, ENSXETP00000044155, snrpd2-3, rax-2, phf6, fam122b, chd2
Mixed, incl. Caspase recruitment domain, and Enolase-phosphatase E1: pdgfrl, klf5, LOC105948244, ARX, LOC108644487, ndufb2-2, ENSXETP00000023567, wnt4-2, ENSXETP00000024042, enoph1-2, ENSXETP00000028465, arnt2-2, ENSXETP00000030998, guca1al-2, hmgb3, dgki, snrpd2-3, rax-2, phf6, fam122b, chd2
Mostly uncharacterized, incl. This domain is found at the C-terminus of chromodomain-helicase-DNA-binding proteins. The exact function of the domain is undetermined., and HMG box A DNA-binding domain, conserved site: pdgfrl, LOC105948244, ARX, ENSXETP00000023567, ENSXETP00000028465, arnt2-2, hmgb3, dgki, snrpd2-3, rax-2, phf6, fam122b, chd2
Mixed, incl. Platelet-derived growth factor beta-receptor activity, and Extended PHD (ePHD) domain: pdgfrl, ENSXETP00000023567, ENSXETP00000028465, arnt2-2, snrpd2-3, phf6
Mixed, incl. This domain is found at the C-terminus of chromodomain-helicase-DNA-binding proteins. The exact function of the domain is undetermined., and HMG box A DNA-binding domain, conserved site: ARX, hmgb3, dgki, rax-2, chd2
Enolase-phosphatase E1, and Caspase recruitment domain: klf5, wnt4-2, enoph1-2, ENSXETP00000030998, guca1al-2
Mixed, incl. Tautomerase/MIF superfamily, and Cerebral cortex tangential migration: tlx2, ddt, tcf15, rgs1-2, LOC101731356, tlx1, c1orf52, tlx3, hnrnpc-2, ENSXETP00000044155
Mixed, incl. Cerebral cortex tangential migration, and Homeobox domain, metazoa: tlx2, LOC101731356, tlx1, tlx3, ENSXETP00000044155
